MapMan bin: Protein biosynthesis > ribosome biogenesis > small ribosomal subunit (SSU) > SSU processome > pre-40S ribosomal subunit nuclear assembly > UtpC module > assembly factor (UTP22)
Species: Tripterygium wilfordii
Database: MapMan bin assignment (PLAZA 5.0)
Identifier: 17.1.3.2.1.4.1
Parent bin: Protein biosynthesis > ribosome biogenesis > small ribosomal subunit (SSU) > SSU processome > pre-40S ribosomal subunit nuclear assembly > UtpC module

Genes assigned to this bin (1):
- TWI77G0475
